L-threonine biosynthesis in Lachancea meyersii CBS 8951

Class: Amino-acid biosynthesis. Proteins placed by automatic annotation (unreviewed entries).

Sub-pathway: L-threonine from L-aspartate
Step 2 of 5: aspartate-semialdehyde dehydrogenase (EC 1.2.1.11). Genes: LAME_0G11342G (A0A1G4K9D1)
  L-aspartate 4-semialdehyde + phosphate + NADP(+) = 4-phospho-L-aspartate + NADPH + H(+) [RHEA:24284]
Step 3 of 5: homoserine dehydrogenase (EC 1.1.1.3). Genes: LAME_0E13388G (A0A1G4JMF3)
  L-homoserine + NADP(+) = L-aspartate 4-semialdehyde + NADPH + H(+) [RHEA:15761]
Step 4 of 5: homoserine kinase (EC 2.7.1.39). Genes: LAME_0D07954G (A0A1G4J9Z8)
  L-homoserine + ATP = O-phospho-L-homoserine + ADP + H(+) [RHEA:13985]
Step 5 of 5: threonine synthase (EC 4.2.3.1). Genes: LAME_0H14906G (A0A1G4KHM7)
  O-phospho-L-homoserine + H2O = L-threonine + phosphate [RHEA:10840]
